Response to submergence

Organism: Brachypodium distachyon
Source: Plant Reactome R-BDI-9030860; GO: response to water (GO:0009415)

Inferred computationally, by protein orthology, from the curated rice pathway; names of forms and residue numbers follow that pathway's proteins.

Parent pathway: Responses to stimuli: abiotic stimuli and stresses
Child pathways:
- Underwater shoot and internode elongation

Members (sub-pathways included) (1): LOC100836973